Pathway: Valine, leucine and isoleucine biosynthesis - Halothece sp. PCC 7418
KEGG pathway hao00290
Organism: Halothece sp. PCC 7418 (Prokaryotes > Bacteria > Cyanobacteriota > Halothece)
Genes are placed on KEGG's reference pathway by orthology. The organism may not use every step.
Class: Metabolism > Amino acid metabolism

Valine/isoleucine biosynthesis, pyruvate => valine / 2-oxobutanoate => isoleucine (module M00019, complete in this genome)
1. Pyruvate => (S)-2-Acetolactate. (S)-2-Acetolactate + CO2 <=> 2 Pyruvate (R00226, EC 2.2.1.6). Catalysed by acetolactate synthase I/II/III large subunit: PCC7418_3486, PCC7418_2706; acetolactate synthase I/III small subunit: PCC7418_3762.
2. (S)-2-Acetolactate <=> 3-Hydroxy-3-methyl-2-oxobutanoic acid (R05071, EC 1.1.1.86). Catalysed by ketol-acid reductoisomerase: PCC7418_0093.
3. 3-Hydroxy-3-methyl-2-oxobutanoic acid <=> (R)-2,3-Dihydroxy-3-methylbutanoate. (R)-2,3-Dihydroxy-3-methylbutanoate + NADP+ <=> 3-Hydroxy-3-methyl-2-oxobutanoic acid + NADPH + H+ (R04440, EC 1.1.1.86). Catalysed by ketol-acid reductoisomerase: PCC7418_0093.
  Alternative to steps 2-3: (S)-2-Acetolactate => (R)-2,3-Dihydroxy-3-methylbutanoate. (R)-2,3-Dihydroxy-3-methylbutanoate + NADP+ <=> (S)-2-Acetolactate + NADPH + H+ (R04439, EC 1.1.1.86). Catalysed by ketol-acid reductoisomerase: PCC7418_0093.
4. (R)-2,3-Dihydroxy-3-methylbutanoate => 3-Methyl-2-oxobutanoic acid. (R)-2,3-Dihydroxy-3-methylbutanoate <=> 3-Methyl-2-oxobutanoic acid + H2O (R04441, EC 4.2.1.9). Catalysed by dihydroxy-acid dehydratase: PCC7418_1767.
5. 3-Methyl-2-oxobutanoic acid => L-Valine. L-Valine + 2-Oxoglutarate <=> 3-Methyl-2-oxobutanoic acid + L-Glutamate (R01214, EC 2.6.1.42). Catalysed by branched-chain amino acid aminotransferase: PCC7418_0763.
6. New starting compound: 2-Oxobutanoate => (S)-2-Aceto-2-hydroxybutanoate. Pyruvate + 2-Oxobutanoate <=> (S)-2-Aceto-2-hydroxybutanoate + CO2 (R08648, EC 2.2.1.6). Catalysed by acetolactate synthase I/II/III large subunit: PCC7418_3486, PCC7418_2706; acetolactate synthase I/III small subunit: PCC7418_3762.
7. (S)-2-Aceto-2-hydroxybutanoate <=> (R)-3-Hydroxy-3-methyl-2-oxopentanoate (R05069, EC 1.1.1.86). Catalysed by ketol-acid reductoisomerase: PCC7418_0093.
8. (R)-3-Hydroxy-3-methyl-2-oxopentanoate <=> (R)-2,3-Dihydroxy-3-methylpentanoate. (R)-2,3-Dihydroxy-3-methylpentanoate + NADP+ <=> (R)-3-Hydroxy-3-methyl-2-oxopentanoate + NADPH + H+ (R05068, EC 1.1.1.86). Catalysed by ketol-acid reductoisomerase: PCC7418_0093.
9. (R)-2,3-Dihydroxy-3-methylpentanoate => (S)-3-Methyl-2-oxopentanoic acid. (R)-2,3-Dihydroxy-3-methylpentanoate <=> (S)-3-Methyl-2-oxopentanoic acid + H2O (R05070, EC 4.2.1.9). Catalysed by dihydroxy-acid dehydratase: PCC7418_1767.
10. (S)-3-Methyl-2-oxopentanoic acid => L-Isoleucine. L-Isoleucine + 2-Oxoglutarate <=> (S)-3-Methyl-2-oxopentanoic acid + L-Glutamate (R02199, EC 2.6.1.42). Catalysed by branched-chain amino acid aminotransferase: PCC7418_0763.

Leucine biosynthesis, 2-oxoisovalerate => 2-oxoisocaproate (module M00432, complete in this genome)
1. 3-Methyl-2-oxobutanoic acid + Acetyl-CoA => alpha-Isopropylmalate. alpha-Isopropylmalate + CoA <=> Acetyl-CoA + 3-Methyl-2-oxobutanoic acid + H2O (R01213, EC 2.3.3.13). Catalysed by 2-isopropylmalate synthase: PCC7418_2181, PCC7418_3243.
2. alpha-Isopropylmalate <=> (2R,3S)-3-Isopropylmalate. alpha-Isopropylmalate <=> 2-Isopropylmaleate + H2O (R03968, EC 4.2.1.33). Catalysed by 3-isopropylmalate/(R)-2-methylmalate dehydratase large subunit: PCC7418_3114; 3-isopropylmalate/(R)-2-methylmalate dehydratase small subunit: PCC7418_3113. Then: (2R,3S)-3-Isopropylmalate <=> 2-Isopropylmaleate + H2O (R04001, EC 4.2.1.33). Catalysed by 3-isopropylmalate/(R)-2-methylmalate dehydratase large subunit: PCC7418_3114; 3-isopropylmalate/(R)-2-methylmalate dehydratase small subunit: PCC7418_3113.
3. (2R,3S)-3-Isopropylmalate => 4-Methyl-2-oxopentanoate. (2R,3S)-3-Isopropylmalate + NAD+ <=> (2S)-2-Isopropyl-3-oxosuccinate + NADH + H+ (R04426, EC 1.1.1.85). Catalysed by 3-isopropylmalate dehydrogenase: PCC7418_0357. Then: 4-Methyl-2-oxopentanoate + CO2 <=> (2S)-2-Isopropyl-3-oxosuccinate (R01652). Non-enzymatic.

Isoleucine biosynthesis, pyruvate => 2-oxobutanoate (module M00535, partly present)
1. Pyruvate => (R)-2-Methylmalate. Reaction R07399. No gene is listed for this step.
2. (R)-2-Methylmalate => 2-Methylmaleate. (R)-2-Methylmalate <=> 2-Methylmaleate + H2O (R03896, EC 4.2.1.35). Catalysed by 3-isopropylmalate/(R)-2-methylmalate dehydratase large subunit: PCC7418_3114; 3-isopropylmalate/(R)-2-methylmalate dehydratase small subunit: PCC7418_3113.
3. 2-Methylmaleate => D-erythro-3-Methylmalate. 2-Methylmaleate + H2O <=> D-erythro-3-Methylmalate (R03898, EC 4.2.1.35). Catalysed by 3-isopropylmalate/(R)-2-methylmalate dehydratase large subunit: PCC7418_3114; 3-isopropylmalate/(R)-2-methylmalate dehydratase small subunit: PCC7418_3113.
4. D-erythro-3-Methylmalate => 2-Oxobutanoate. 2-Oxobutanoate + CO2 + NADH + H+ <=> D-erythro-3-Methylmalate + NAD+ (R00994, EC 1.1.1.85). Catalysed by 3-isopropylmalate dehydrogenase: PCC7418_0357.

Further reactions
  3-Methyl-2-oxobutanoic acid <=> L-Valine. L-Valine + Pyruvate <=> 3-Methyl-2-oxobutanoic acid + L-Alanine (R01215, EC 2.6.1.66). Catalysed by valine--pyruvate aminotransferase: PCC7418_1665.
  L-Leucine <=> 4-Methyl-2-oxopentanoate. L-Leucine + 2-Oxoglutarate <=> 4-Methyl-2-oxopentanoate + L-Glutamate (R01090, EC 2.6.1.42). Catalysed by branched-chain amino acid aminotransferase: PCC7418_0763.

Modules complete in this genome
  Valine/isoleucine biosynthesis, pyruvate => valine / 2-oxobutanoate => isoleucine (M00019)
  Leucine biosynthesis, 2-oxoisovalerate => 2-oxoisocaproate (M00432)
